Carnitine biosynthesis in Anopheles farauti

Class: Amine and polyamine biosynthesis. Proteins placed by automatic annotation (unreviewed entries).

Member: trimethyllysine dioxygenase (EC 1.14.11.8). Genes: AFAF016275 (A0A182QT31)
  N(6),N(6),N(6)-trimethyl-L-lysine + 2-oxoglutarate + O2 = (3S)-3-hydroxy-N(6),N(6),N(6)-trimethyl-L-lysine + succinate + CO2 [RHEA:14181]
Other members. Genes: AFAF020307 (A0A182R037)
